D-glycero-D-manno-heptose 7-phosphate biosynthesis in Noviherbaspirillum galbum

Class: Carbohydrate biosynthesis. Proteins placed by automatic annotation (unreviewed entries).

Sub-pathway: D-glycero-alpha-D-manno-heptose 7-phosphate and D-glycero-beta-D-manno-heptose 7-phosphate from sedoheptulose 7-phosphate
Step 1 of 1: D-sedoheptulose-7-phosphate isomerase (EC 5.3.1.28). Genes: gmhA (G3574_22575, A0A6B3SWN4)
  2 D-sedoheptulose 7-phosphate = D-glycero-alpha-D-manno-heptose 7-phosphate + D-glycero-beta-D-manno-heptose 7-phosphate [RHEA:27489]
